MapMan bin: Protein biosynthesis > ribosome biogenesis > large ribosomal subunit (LSU) > LSU proteome > component RPL19
Species: Lactuca sativa
Database: MapMan bin assignment (PLAZA 5.0)
Identifier: 17.1.2.1.20
Parent bin: Protein biosynthesis > ribosome biogenesis > large ribosomal subunit (LSU) > LSU proteome

Genes assigned to this bin (3):
- Lsat_1_v5_gn_9_320
- Lsat_1_v5_gn_5_190381
- Lsat_1_v5_gn_8_164781
